Organism: Zostera marina
Source: PlantRegMap
Method: promoter scan with the factor's binding motif, no further support

Genes with the motif in their promoter (288):
Zosma67g00340, Zosma56g00670, Zosma88g00660, Zosma187g00060, Zosma87g00170, Zosma103g00760, Zosma106g00540, Zosma86g00700, Zosma125g00530, Zosma8g00660, Zosma27g00620, Zosma351g00120, Zosma265g00320, Zosma114g00450, Zosma235g00240, Zosma306g00110, Zosma114g00460, Zosma13g00960, Zosma226g00220, Zosma166g00200, Zosma33g00730, Zosma286g00080, Zosma187g00250, Zosma337g00020, Zosma133g00510,
Zosma114g00500, Zosma192g00290, Zosma162g00620, Zosma450g00080, Zosma2g03040, Zosma174g00350, Zosma74g00820, Zosma29g01000, Zosma133g00520, Zosma98g00540, Zosma116g00040, Zosma176g00380, Zosma19g00030, Zosma175g00290, Zosma28g01130, Zosma40g00180, Zosma273g00090, Zosma42g00580, Zosma95g00400, Zosma166g00230, Zosma265g00200, Zosma37g00350, Zosma172g00210, Zosma50g00820, Zosma85g00245,
Zosma98g00320, Zosma143g00120, Zosma221g00130, Zosma595g00010, Zosma107g00780, Zosma113g00590, Zosma15g00980, Zosma3802g00010, Zosma252g00050, Zosma52g01300, Zosma644g00010, Zosma83g00030, Zosma486g00010, Zosma137g00050, Zosma16g01580, Zosma10538g00020, Zosma59g00060, Zosma146g00410, Zosma231g00140, Zosma735g00020, Zosma442g00020, Zosma6g00860, Zosma361g00140, Zosma79g00310, Zosma59g00750,
Zosma117g00570, Zosma119g00110, Zosma267g00310, Zosma31g00060, Zosma14g00660, Zosma194g00150, Zosma6g00900, Zosma57g00140, Zosma85g00730, Zosma983g00010, Zosma91g00830, Zosma29g00660, Zosma433g00010, Zosma320g00080, Zosma1g00320, Zosma28g00780, Zosma15g01340, Zosma81g00910, Zosma76g00050, Zosma87g00250, Zosma33g00220, Zosma166g00430, Zosma78g00240, Zosma221g00260, Zosma6g01390,
Zosma178g00240, Zosma267g00320, Zosma125g00090, Zosma376g00080, Zosma37g01450, Zosma101g00840, Zosma324g00030, Zosma6g01730, Zosma69g00100, Zosma117g00740, Zosma94g00170, Zosma2424g00010, Zosma36g00580, Zosma187g00030, Zosma85g00790, Zosma31g01050, Zosma80g00560, Zosma37g01220, Zosma206g00130, Zosma25g00610, Zosma9g01420, Zosma141g00290, Zosma211g00020, Zosma46g00140, Zosma39g00270,
Zosma487g00070, Zosma56g01260, Zosma172g00050, Zosma178g00450, Zosma182g00480, Zosma25g00170, Zosma6g01010, Zosma27g00520, Zosma19g00460, Zosma27g00320, Zosma6g01400, Zosma169g00420, Zosma100g00040, Zosma5g00860, Zosma78g00390, Zosma199g00040, Zosma342g00180, Zosma109g00250, Zosma38g00850, Zosma152g00060, Zosma187g00010, Zosma76g00700, Zosma11g01040, Zosma155g00330, Zosma93g00170,
Zosma54g00210, Zosma6g02060, Zosma345g00200, Zosma194g00200, Zosma431g00050, Zosma314g00130, Zosma36g00570, Zosma237g00320, Zosma47g00490, Zosma33g00760, Zosma4g02030, Zosma265g00010, Zosma103g00380, Zosma8g01400, Zosma722g00060, Zosma273g00040, Zosma99g00830, Zosma53g00520, Zosma26g00730, Zosma69g00490, Zosma28g00300, Zosma24g01330, Zosma9g00310, Zosma806g00050, Zosma11g00670,
Zosma177g00270, Zosma156g00110, Zosma92g00270, Zosma24g00270, Zosma74g00810, Zosma166g00480, Zosma13g01080, Zosma163g00220, Zosma46g00460, Zosma171g00240, Zosma94g00040, Zosma41g00890, Zosma112g00210, Zosma297g00070, Zosma24g01140, Zosma53g00410, Zosma186g00080, Zosma178g00200, Zosma607g00080, Zosma22g00050, Zosma189g00010, Zosma117g00560, Zosma175g00030, Zosma18g00020, Zosma170g00450,
Zosma133g00050, Zosma273g00140, Zosma76g00980, Zosma50g00760, Zosma208g00320, Zosma223g00060, Zosma111g00290, Zosma77g00710, Zosma241g00400, Zosma66g00010, Zosma261g00280, Zosma34g00820, Zosma41g00760, Zosma33g01040, Zosma208g00500, Zosma623g00070, Zosma149g00110, Zosma209g00050, Zosma267g00260, Zosma354g00090, Zosma2g01250, Zosma195g00110, Zosma26g00710, Zosma486g00110, Zosma234g00160,
Zosma77g00720, Zosma154g00260, Zosma19g00670, Zosma180g00150, Zosma31g00260, Zosma174g00070, Zosma21g00530, Zosma196g00250, Zosma4g01370, Zosma125g00150, Zosma109g00260, Zosma84g00240, Zosma192g00440, Zosma231g00190, Zosma187g00040, Zosma806g00020, Zosma161g00030, Zosma445g00040, Zosma378g00070, Zosma126g00210, Zosma666g00010, Zosma50g00460, Zosma50g00450, Zosma107g00690, Zosma156g00360,
Zosma72g00380, Zosma43g00460, Zosma11g01050, Zosma196g00480, Zosma3g01730, Zosma2847g00010, Zosma70g00190, Zosma28g00750, Zosma1g00450, Zosma89g01250, Zosma48g00320, Zosma10g00970, Zosma31g00070, Zosma279g00070, Zosma279g00160, Zosma386g00010, Zosma170g00490, Zosma10g01450, Zosma56g00430, Zosma159g00230, Zosma306g00220, Zosma373g00090, Zosma65g00510, Zosma50g00080, Zosma311g00060,
Zosma70g00780, Zosma99g00990, Zosma109g00510, Zosma29g00330, Zosma207g00260, Zosma37g00560, Zosma735g00030, Zosma2g00550, Zosma50g00870, Zosma342g00200, Zosma82g00870, Zosma30g00670, Zosma163g00200

Regulon: Zosma23g01260 targets
